Organism: Mus musculus (translated from human by orthology)
Evidence: text mining, prediction, high-throughput screens or automatic expansion of pathway diagrams; not curated as such by hand

Text-mined or predicted regulation:
1. Dnmt1 (DNA (cytosine-5)-methyltransferase 1) induces transcription of [this gene product] [ExTRI; PMID 20817730]
2. Sox9 (Transcription factor SOX-9) induces transcription of [this gene product] [GEREDB; PMID 11517178]
3. Transcription factors without a cited paper, each regulates transcription of [this gene product]: Cebpa, Ctcf, E2f1, Esr1, Foxa1, Gata2, Hnf4a, Mitf, Runx1, Stat1, Tfap2c [PAZAR, DoRothEA confidence D]; Gata3 [JASPAR, PAZAR, DoRothEA confidence C]; Hnf1b [JASPAR, ReMap, DoRothEA confidence C]; Sox2 [HOCOMOCO, JASPAR, PAZAR, DoRothEA confidence C]; Tbx21, Tp73 [ReMap, DoRothEA confidence D]

Target: Phex
Identifier: P70669
Protein name: Phosphate-regulating neutral endopeptidase PHEX